Lipoprotein biosynthesis (diacylglyceryl transfer) in Prosthecochloris marina

Class: Protein modification. Proteins placed by automatic annotation (unreviewed entries).

Member: phosphatidylglycerol--prolipoprotein diacylglyceryl transferase (EC 2.5.1.145). Genes: lgt (CR164_00590, A0A317T945)
  L-cysteinyl-[prolipoprotein] + a 1,2-diacyl-sn-glycero-3-phospho-(1'-sn-glycerol) = an S-1,2-diacyl-sn-glyceryl-L-cysteinyl-[prolipoprotein] + sn-glycerol 1-phosphate + H(+) [RHEA:56712]
